Phenylalanine, tyrosine and tryptophan biosynthesis - Arachidicoccus ginsenosidimutans
KEGG pathway arb00400
Organism: Arachidicoccus ginsenosidimutans (Prokaryotes > Bacteria > Bacteroidota > Arachidicoccus)
Projected from a reference pathway through KEGG orthologs, so not all of it need apply to this organism.
Class: Metabolism > Amino acid metabolism

Tryptophan biosynthesis, chorismate => tryptophan (module M00023, complete in this genome)
(1) Chorismate => Anthranilate. Chorismate + Ammonia <=> Anthranilate + Pyruvate + H2O (R00985, EC 4.1.3.27). Catalysed by anthranilate synthase component I: A9P82_01960; anthranilate synthase component II: A9P82_01955. Alternatively: Chorismate + L-Glutamine <=> Anthranilate + Pyruvate + L-Glutamate (R00986, EC 4.1.3.27). Catalysed by anthranilate synthase component I: A9P82_01960; anthranilate synthase component II: A9P82_01955.
(2) Anthranilate <=> N-(5-Phospho-D-ribosyl)anthranilate. N-(5-Phospho-D-ribosyl)anthranilate + Diphosphate <=> Anthranilate + 5-Phospho-alpha-D-ribose 1-diphosphate (R01073, EC 2.4.2.18). Catalysed by anthranilate phosphoribosyltransferase: A9P82_01950.
(3) N-(5-Phospho-D-ribosyl)anthranilate <=> 1-(2-Carboxyphenylamino)-1-deoxy-D-ribulose 5-phosphate (R03509, EC 5.3.1.24). Catalysed by phosphoribosylanthranilate isomerase: A9P82_01935.
(4) 1-(2-Carboxyphenylamino)-1-deoxy-D-ribulose 5-phosphate <=> Indoleglycerol phosphate. 1-(2-Carboxyphenylamino)-1-deoxy-D-ribulose 5-phosphate <=> Indoleglycerol phosphate + CO2 + H2O (R03508, EC 4.1.1.48). Catalysed by indole-3-glycerol phosphate synthase: A9P82_01940.
(5) Indoleglycerol phosphate <=> L-Tryptophan. L-Serine + Indoleglycerol phosphate <=> L-Tryptophan + D-Glyceraldehyde 3-phosphate + H2O (R02722, EC 4.2.1.20). Catalysed by tryptophan synthase alpha chain: A9P82_01915; tryptophan synthase beta chain: A9P82_01925.

Shikimate pathway, phosphoenolpyruvate + erythrose-4P => chorismate (module M00022, partly present)
(1) Phosphoenolpyruvate + D-Erythrose 4-phosphate => 2-Dehydro-3-deoxy-D-arabino-heptonate 7-phosphate. Reaction R01826. No gene is listed for this step.
(2) 2-Dehydro-3-deoxy-D-arabino-heptonate 7-phosphate => 3-Dehydroquinate. 2-Dehydro-3-deoxy-D-arabino-heptonate 7-phosphate <=> 3-Dehydroquinate + Orthophosphate (R03083, EC 4.2.3.4). Catalysed by 3-dehydroquinate synthase: A9P82_00605.
(3) 3-Dehydroquinate <=> 3-Dehydroshikimate. 3-Dehydroquinate <=> 3-Dehydroshikimate + H2O (R03084, EC 4.2.1.10). Catalysed by 3-dehydroquinate dehydratase II: A9P82_05410.
(4) 3-Dehydroshikimate <=> Shikimate. Reaction R02413. No gene is listed for this step.
(5) Shikimate => Shikimate 3-phosphate. ATP + Shikimate <=> ADP + Shikimate 3-phosphate (R02412, EC 2.7.1.71). Catalysed by shikimate kinase: A9P82_10725.
(6) Shikimate 3-phosphate <=> 5-O-(1-Carboxyvinyl)-3-phosphoshikimate. Phosphoenolpyruvate + Shikimate 3-phosphate <=> Orthophosphate + 5-O-(1-Carboxyvinyl)-3-phosphoshikimate (R03460, EC 2.5.1.19). Catalysed by 3-phosphoshikimate 1-carboxyvinyltransferase: A9P82_00610.
(7) 5-O-(1-Carboxyvinyl)-3-phosphoshikimate => Chorismate. 5-O-(1-Carboxyvinyl)-3-phosphoshikimate <=> Chorismate + Orthophosphate (R01714, EC 4.2.3.5). Catalysed by chorismate synthase: A9P82_00625.

Phenylalanine biosynthesis, chorismate => phenylpyruvate => phenylalanine (module M00024, partly present)
(1) Chorismate <=> Prephenate (R01715, EC 5.4.99.5). Catalysed by chorismate mutase: A9P82_00600.
(2) Prephenate => Phenylpyruvate. Prephenate <=> Phenylpyruvate + H2O + CO2 (R01373, EC 4.2.1.51). Catalysed by prephenate dehydratase: A9P82_00575.
(3) Phenylpyruvate <=> L-Phenylalanine. L-Phenylalanine + 2-Oxoglutarate <=> Phenylpyruvate + L-Glutamate (R00694, EC 2.6.1.1, 2.6.1.9). Catalysed by aspartate aminotransferase: A9P82_04465, A9P82_12615; histidinol-phosphate aminotransferase: A9P82_05110.

Tyrosine biosynthesis, chorismate => HPP => tyrosine (module M00025, partly present)
(1) Chorismate <=> Prephenate. Reaction R01715 (A9P82_00600), as in step 1 of module M00024.
(2) Prephenate <=> 3-(4-Hydroxyphenyl)pyruvate. Prephenate + NAD+ <=> 3-(4-Hydroxyphenyl)pyruvate + CO2 + NADH + H+ (R01728, EC 1.3.1.12). Catalysed by prephenate dehydrogenase: A9P82_00585.
(3) 3-(4-Hydroxyphenyl)pyruvate <=> L-Tyrosine. L-Tyrosine + 2-Oxoglutarate <=> 3-(4-Hydroxyphenyl)pyruvate + L-Glutamate (R00734, EC 2.6.1.1, 2.6.1.9). Catalysed by aspartate aminotransferase: A9P82_04465, A9P82_12615; histidinol-phosphate aminotransferase: A9P82_05110.

Further reactions
- L-Arogenate => L-Phenylalanine. L-Arogenate <=> L-Phenylalanine + H2O + CO2 (R00691, EC 4.2.1.51). Catalysed by prephenate dehydratase: A9P82_00575.
- Indoleglycerol phosphate <=> Indole. Indoleglycerol phosphate <=> Indole + D-Glyceraldehyde 3-phosphate (R02340, EC 4.2.1.20). Catalysed by tryptophan synthase alpha chain: A9P82_01915; tryptophan synthase beta chain: A9P82_01925.
- Indole => L-Tryptophan. L-Serine + Indole <=> L-Tryptophan + H2O (R00674, EC 4.2.1.20). Catalysed by tryptophan synthase alpha chain: A9P82_01915; tryptophan synthase beta chain: A9P82_01925.

Compounds on the reference map, across all species
Phosphoenolpyruvate; L-Tryptophan; L-Phenylalanine; L-Tyrosine; Anthranilate; 5-Phospho-alpha-D-ribose 1-diphosphate; Phenylpyruvate; 3,4-Dihydroxybenzoate; Chorismate; Prephenate; D-Erythrose 4-phosphate; Quinate; D-Fructose 1,6-bisphosphate; L-Aspartate 4-semialdehyde; Indole; Shikimate; 3-Hydroxybenzoate; L-Arogenate; 3-Dehydroquinate; D-Fructose 1-phosphate; 3-(4-Hydroxyphenyl)pyruvate; 5-O-(1-Carboxyvinyl)-3-phosphoshikimate; 1-(2-Carboxyphenylamino)-1-deoxy-D-ribulose 5-phosphate; 3-Dehydroshikimate; Shikimate 3-phosphate; Indoleglycerol phosphate; N-(5-Phospho-D-ribosyl)anthranilate; 2-Dehydro-3-deoxy-D-arabino-heptonate 7-phosphate; 6-Deoxy-5-ketofructose 1-phosphate; 2-Amino-3,7-dideoxy-D-threo-hept-6-ulosonic acid; L-Homophenylalanine; 2-Oxo-4-phenylbutyric acid; 2-Benzylmalic acid; 3-Benzylmalic acid; (4R,5R)-4,5-Dihydroxycyclohexa-1(6),2-diene-1-carboxylate

Modules complete in this genome
- Tryptophan biosynthesis, chorismate => tryptophan (M00023)

Related pathways
- Glycolysis / Gluconeogenesis; Pentose phosphate pathway; Ubiquinone and other terpenoid-quinone biosynthesis; Tyrosine metabolism; Phenylalanine metabolism; Benzoate degradation; Tryptophan metabolism; Carbon fixation by Calvin cycle; Folate biosynthesis
